L-valine biosynthesis in Chitinivorax tropicus

Class: Amino-acid biosynthesis. Proteins placed by automatic annotation (unreviewed entries).

Sub-pathway: L-valine from pyruvate
Step 1 of 4: acetolactate synthase (EC 2.2.1.6). Genes: HNQ59_001670 (A0A840MNQ4), HNQ59_001671 (A0A840MQD3), HNQ59_001770 (A0A840MTE6)
  2 pyruvate + H(+) = (2S)-2-acetolactate + CO2 [RHEA:25249]
Step 2 of 4: ketol-acid reductoisomerase (NADP(+)) (EC 1.1.1.86); ketol-acid reductoisomerase [NAD(P)(+)] (EC 1.1.1.383). Genes: ilvC (HNQ59_001672, A0A840MGM3)
  (2R)-2,3-dihydroxy-3-methylbutanoate + NADP(+) = (2S)-2-acetolactate + NADPH + H(+) [RHEA:22068]
  (2R,3R)-2,3-dihydroxy-3-methylpentanoate + NADP(+) = (S)-2-ethyl-2-hydroxy-3-oxobutanoate + NADPH + H(+) [RHEA:13493]
Step 3 of 4: dihydroxy-acid dehydratase (EC 4.2.1.9). Genes: ilvD (HNQ59_000545, A0A840MPV7)
  (2R,3R)-2,3-dihydroxy-3-methylpentanoate = (S)-3-methyl-2-oxopentanoate + H2O [RHEA:27694]
  (2R)-2,3-dihydroxy-3-methylbutanoate = 3-methyl-2-oxobutanoate + H2O [RHEA:24809]
Step 4 of 4: branched-chain-amino-acid transaminase (EC 2.6.1.42). Genes: ilvE (HNQ59_003193, A0A840MR28)
  L-valine + 2-oxoglutarate = 3-methyl-2-oxobutanoate + L-glutamate [RHEA:24813]
  L-leucine + 2-oxoglutarate = 4-methyl-2-oxopentanoate + L-glutamate [RHEA:18321]
  L-isoleucine + 2-oxoglutarate = (S)-3-methyl-2-oxopentanoate + L-glutamate [RHEA:24801]
